Path2Models BMID000000141755: Glutathione metabolism
Organism: Vanderwaltozyma polyspora (strain ATCC 22028 / DSM 70294)
22 reactions and 23 genes.
The model assigns no subsystems; reactions are grouped by the KEGG pathway of their KEGG reaction, so a group may be only a fragment of its pathway. Arrows are two-way because the pipeline did not curate directions.

1. D-glucose-6-phosphate:NADP+ 1-oxidoreductase, EC 1.1.1.49
   H(+) + 6-O-phosphono-D-glucono-1,5-lactone + NADPH ⇌ NADP(+) + beta-D-glucose 6-phosphate(2-)  (intracellular)
   Genes: ZWF1 [Kpol_1015p12]

2. 6-phospho-D-gluconate:NADP+ 2-oxidoreductase (decarboxylating), EC 1.1.1.-, 1.1.1.44
   CO(2) + D-ribulose 5-phosphate(2-) + NADPH ⇌ 6-phosphonatooxy-D-gluconate + NADP(+)  (intracellular)
   Genes: GND2 [Kpol_1067p2]

3. Isocitrate:NADP+ oxidoreductase (decarboxylating), EC 1.1.1.42
   CO(2) + 2-oxoglutarate + NADPH ⇌ NADP(+) + isocitrate(3-)  (intracellular)
   Genes: Kpol_1048p70 or IDP1 [Kpol_1055p78] or IDH1 [Kpol_1039p35] or Kpol_440p12 or Kpol_543p8

4. glutathione:NADP+ oxidoreductase, EC 1.6.4.2, 1.8.1.7
   H(+) + glutathione disulfide(2-) + NADPH ⇌ NADP(+) + 2 glutathione  (intracellular)
   Genes: Kpol_1048p46 or Kpol_397p2

5. glutathione:hydrogen-peroxide oxidoreductase, EC 1.11.1.9
   hydrogen peroxide + 2 glutathione ⇌ glutathione disulfide(2-) + 2 H2O  (intracellular)
   Genes: Kpol_1002p86 or Kpol_534p24

6. gamma-L-glutamyl-L-cysteine:glycine ligase (ADP-forming), EC 6.3.2.3
   H(+) + glutathione + ADP + phosphate ⇌ glycine + ATP + L-gamma-glutamyl-L-cysteinate(1-)  (intracellular)
   Genes: GSH2 [Kpol_1040p18]

7. L-glutamate:L-cysteine gamma-ligase (ADP-forming), EC 6.3.2.2
   H(+) + L-gamma-glutamyl-L-cysteinate(1-) + ADP + phosphate ⇌ ATP + L-cysteine zwitterion + L-glutamate  (intracellular)
   Genes: GSH1 [Kpol_463p12]

8. L-cysteinylglycine dipeptidase, EC 3.4.11.1, 3.4.11.2, 3.4.11.23, 3.4.13.-, 3.4.13.18, 3.4.13.3
   H2O + L-cysteinylglycine ⇌ glycine + L-cysteine zwitterion  (intracellular)
   Genes: DUG1 [Kpol_460p14]

9. R04951, EC 3.4.11.1, 3.4.11.2, 3.4.11.23, 3.4.13.-
   H2O + R-S-Cysteinylglycine ⇌ S-alkyl-L-cysteine + glycine  (intracellular)
   Genes: DUG1 [Kpol_460p14]

10. (5-Glutamyl)-peptide:amino-acid 5-glutamyltransferase, EC 2.3.2.2
   H2O + R-S-Glutathione ⇌ H(+) + R-S-Cysteinylglycine + L-glutamate  (intracellular)
   Genes: ECM38 [Kpol_1009p13]

11. glutathione gamma-glutamylaminopeptidase, EC 2.3.2.2, 3.4.11.4, 3.4.19.13
   H2O + glutathione ⇌ L-cysteinylglycine + L-glutamate  (intracellular)
   Genes: ECM38 [Kpol_1009p13]

12. glutathione:L-amino-acid 5-glutamyltransferase, EC 2.3.2.2
   H(+) + an L-amino acid + glutathione ⇌ 5-L-glutamyl amino acid + L-cysteinylglycine  (intracellular)
   Genes: ECM38 [Kpol_1009p13]

13. 5-oxo-L-proline amidohydrolase (ATP-hydrolysing), EC 3.5.2.9
   2 H2O + ATP + 5-oxo-L-prolinate ⇌ H(+) + ADP + L-glutamate + phosphate  (intracellular)
   Genes: OXP1 [Kpol_1054p61]

14. RX:glutathione R-transferase, EC 2.5.1.18
   hexyl group + R-S-Glutathione ⇌ glutathione + RX  (intracellular)
   Genes: URE2 [Kpol_529p22]

15. trypanathione:NADP+ oxidoreductase, EC 1.8.1.12
   H(+) + trypanothione disulfide(1+) + NADPH ⇌ trypanothione(1+) + NADP(+)  (intracellular)
   Genes: Kpol_2002p85 or Kpol_259p5 or Kpol_411p13 or Kpol_478p6

16. 2'-deoxyribonucleoside-diphosphate:trypanothione-disulfide 2'-oxidoreductase, EC 1.17.4.1
   H2O + 2'-deoxyribonucleoside diphosphate + trypanothione disulfide(1+) ⇌ trypanothione(1+) + ribonucleoside diphosphate  (intracellular)
   Genes: Kpol_2002p85 or Kpol_259p5 or Kpol_411p13 or Kpol_478p6

17. trypanothione:hydroperoxide oxidoreductase, EC 1.11.1.15
   H2O + trypanothione disulfide(1+) + a primary alcohol ⇌ trypanothione(1+) + alkyl hydroperoxide  (intracellular)
   Genes: Kpol_2002p85 or Kpol_259p5 or Kpol_411p13 or Kpol_478p6

18. 2'-deoxyribonucleoside-diphosphate:tryparedoxin-disulfide 2'-oxidoreductase, EC 1.17.4.1
   H2O + 2'-deoxyribonucleoside diphosphate + Tryparedoxin disulfide ⇌ ribonucleoside diphosphate + Tryparedoxin  (intracellular)
   Genes: Kpol_2002p85 or Kpol_259p5 or Kpol_411p13 or Kpol_478p6

19. L-ornithine carboxy-lyase (putrescine-forming), EC 4.1.1.17
   H(+) + L-ornithinium(1+) ⇌ putrescine + CO(2)  (intracellular)
   Genes: SPE1 [Kpol_1055p58]

20. S-adenosylmethioninamine:putrescine 3-aminopropyltransferase, EC 2.5.1.16
   H(+) + spermidine(3+) + 5'-S-methyl-5'-thioadenosine ⇌ putrescine + S-adenosylmethioninaminium  (intracellular)
   Genes: SPE3 [Kpol_1065p17]

21. S-adenosylmethioninamine:spermidine 3-aminopropyltransferase, EC 2.5.1.16, 2.5.1.22
   H(+) + 5'-S-methyl-5'-thioadenosine + spermine(4+) ⇌ spermidine(3+) + S-adenosylmethioninaminium  (intracellular)
   Genes: SPE3 [Kpol_1065p17]

22. S-adenosylmethioninamine:cadaverine 3-aminopropyltransferase, EC 2.5.1.16
   H(+) + 5'-S-methyl-5'-thioadenosine + aminopropylcadaverine ⇌ S-adenosylmethioninaminium + cadaverine  (intracellular)
   Genes: SPE3 [Kpol_1065p17]

Genes: GND2, ZWF1, SPE3, SPE1, ECM38, Kpol_1002p86, Kpol_534p24, Kpol_1048p70, IDP1, IDH1, Kpol_440p12, Kpol_543p8, GSH2, GSH1, OXP1, URE2, Kpol_1048p46, Kpol_397p2, Kpol_2002p85, Kpol_259p5, Kpol_411p13, Kpol_478p6, DUG1